# Sulfur relay system - Enterobacter mori
KEGG pathway emor04122
Organism: Enterobacter mori (Prokaryotes > Bacteria > Enterobacteria > Enterobacter)
The steps and any description are KEGG's general ones. This genome's genes are matched to them by orthology.
Class: Genetic Information Processing > Folding, sorting and degradation

Ubiquitin and ubiquitin-like proteins (Ubls) are signalling messengers that control many cellular functions, such as cell proliferation, apoptosis, and DNA repair. It is suggested that Ub-protein modification evolved from prokaryotic sulfurtransfer systems. Molybdenum cofactor (Moco) and thiamin are sulfur-containing cofactors whose biosynthesis includes a key sulfur transfer step that uses unique sulfur carrier proteins, MoaD and ThiS. Ubiquitin, MoaD, and ThiS are all structurally related proteins whose C-termini are activated through adenylation by homologous E1-like enzymes. s2T biosynthesis may share similar chemistry with Moco and thiamin synthesis. In Saccharomyces cerevisiae, Urm1 and Uba4 function as part of a ubl protein conjugation system, though they have sequence homology to bacterial sulfur-transfer enzymes and the ability to function in sulfur transfer.

Interactions and regulation (reference wiring, genes placed by orthology)
* Key: -> activation, -| inhibition, => induced expression, =| repressed expression, --- binding, -+- dissociation, ..> indirect effect, -/- lost interaction, ... state change.
* iscS -> sseA
* iscS -> tusA
* tusA -> tusD
* tusD -> tusC; tusE
* tusE -> mnmA (binding/association)
* moaD --- moeB
* moaD -> moaE
* L6Y89_08665 [ynjE] is linked to iscS (relation type not given)
* iscS -> moeB
* tusB -> tusC
* iscS -> thiI
* thiI --- thiF
* thiS -> thiF

Genes
* mnmA (L6Y89_08470): tRNA 2-thiouridine(34) synthase MnmA [K00566; EC 2.8.1.13]
* sseA (L6Y89_16080): 3-mercaptopyruvate sulfurtransferase [K01011; EC 2.8.1.1, 2.8.1.2]
* thiF (L6Y89_01125): thiazole biosynthesis adenylyltransferase ThiF [K03148; EC 2.7.7.73]
* thiI (L6Y89_04730): tRNA 4-thiouridine(8) synthase ThiI [K03151; EC 2.8.1.4]
* thiS (L6Y89_01120): sulfur carrier protein [K03154]
* moaE (L6Y89_06550): molybdopterin synthase catalytic subunit MoaE [K03635; EC 2.8.1.12]
* moaD (L6Y89_06545): sulfur-carrier protein [K03636]
* moaC (L6Y89_06540): cyclic pyranopterin monophosphate synthase MoaC [K03637; EC 4.6.1.17]
* moaB (L6Y89_06535): molybdenum cofactor biosynthesis protein B [K03638; EC 2.7.7.75]
* moaA (L6Y89_06530): GTP 3',8-cyclase MoaA [K03639; EC 4.1.99.22]
* mog (L6Y89_03200): molybdopterin adenylyltransferase [K03831; EC 2.7.7.75]
* tusA (L6Y89_20875): tRNA 2-thiouridine synthesizing protein A [K04085; EC 2.8.1.-]
* iscS (L6Y89_16130): cysteine desulfurase [K04487; EC 2.8.1.7]
* tusD (L6Y89_20295): tRNA 2-thiouridine synthesizing protein D [K07235; EC 2.8.1.-]
* tusC (L6Y89_20290): tRNA 2-thiouridine synthesizing protein C [K07236]
* tusB (L6Y89_20285): tRNA 2-thiouridine synthesizing protein B [K07237]
* tusE (L6Y89_07615): tRNA 2-thiouridine synthesizing protein E [K11179; EC 2.8.1.-]
* L6Y89_08665: sulfurtransferase [K21028; EC 2.8.1.11]
* moeB (L6Y89_06845): molybdopterin-synthase adenylyltransferase MoeB [K21029; EC 2.7.7.80]
